Carbohydrate-active enzymes of one genome, by CAZy family (locus or protein name [GenBank protein]).
Glycoside Hydrolases (GH) in 49 proteins; GlycosylTransferases (GT) in 39 proteins; Polysaccharide Lyases (PL) in 7 proteins; Carbohydrate Esterases (CE) in 11 proteins; Carbohydrate-Binding Modules (CBM) in 26 proteins

GH1 (3): DTQ03_03070 [AXV60401.1]; DTQ03_19690 [AXV63771.1]; DTQ03_01925 [AXV60204.1]
GH3 (1): DTQ03_01065 [AXV60056.1]
GH4 (4): DTQ03_04190 [AXV60602.1]; DTQ03_19355 [AXV63369.1]; DTQ03_03695 [AXV60512.1]; DTQ03_15020 [AXV62594.1]
GH5+CBM3 (1): DTQ03_09345 [AXV61556.1]
GH11 (1): DTQ03_09710 [AXV61623.1]
GH13 (4): DTQ03_01630 [AXV60151.1]; DTQ03_04015 (TreC) [AXV60570.1]; DTQ03_15650 [AXV62689.1]; DTQ03_17380 [AXV63012.1]
GH13+CBM26 (1): DTQ03_01735 [AXV60171.1]
GH16 (1): DTQ03_19605 [AXV63414.1]
GH18 (2): DTQ03_07130 [AXV61134.1]; DTQ03_17115 [AXV62962.1]
GH23 (3): DTQ03_05975 [AXV63633.1]; DTQ03_10655 [AXV61788.1]; DTQ03_09775 [AXV61633.1]
GH26 (1): DTQ03_03090 [AXV60405.1]
GH30 (1): DTQ03_09355 [AXV61558.1]
GH32 (2): DTQ03_17335 [AXV63004.1]; DTQ03_19080 [AXV63317.1]
GH32+CBM66 (1): DTQ03_13320 [AXV62272.1]
GH42 (2): DTQ03_17170 [AXV62972.1]; DTQ03_03670 [AXV60507.1]
GH43 (2): DTQ03_14270 [AXV62453.1]; DTQ03_19715 [AXV63430.1]
GH43+CBM6 (1): DTQ03_09360 [AXV61559.1]
GH43+CBM91 (1): DTQ03_09045 [AXV61501.1]
GH46 (1): DTQ03_13245 [AXV62257.1]
GH51 (2): DTQ03_14105 [AXV63709.1]; DTQ03_14225 [AXV62445.1]
GH53 (1): DTQ03_17165 [AXV62971.1]
GH65 (1): DTQ03_17385 [AXV63013.1]
GH68 (1): DTQ03_17330 [AXV63003.1]
GH73 (2): DTQ03_17925 [AXV63106.1]; DTQ03_15550 [AXV62670.1]
GH105 (2): DTQ03_14935 [AXV62579.1]; DTQ03_03630 [AXV60499.1]
GH126 (1): DTQ03_02375 [AXV60287.1]
GH171 (1): DTQ03_01060 [AXV60055.1]
GT1 (3): DTQ03_09935 [AXV61663.1]; DTQ03_03010 [AXV60390.1]; DTQ03_06285 [AXV60975.1]
GT2 (12): DTQ03_10135 [AXV61701.1]; DTQ03_19065 [AXV63314.1]; DTQ03_17240 [AXV62985.1]; DTQ03_17865 [AXV63099.1]; DTQ03_19025 [AXV63306.1]; DTQ03_04365 [AXV60637.1]; DTQ03_06660 [AXV61045.1]; DTQ03_17250 [AXV62987.1]; DTQ03_06915 [AXV61093.1]; DTQ03_17265 [AXV62990.1]; DTQ03_02390 [AXV60289.1]; DTQ03_03775 [AXV60525.1]
GT4 (8): DTQ03_17860 (fragment) [AXV63747.1]; DTQ03_15310 [AXV62649.1]; DTQ03_17270 [AXV62991.1]; DTQ03_12385 [AXV62109.1]; DTQ03_11130 (BshA) [AXV61872.1]; DTQ03_15325 [AXV62652.1]; DTQ03_17885 [AXV63102.1]; DTQ03_17260 [AXV62989.1]
GT5 (1): DTQ03_15345 (GlgA) [AXV62656.1]
GT8 (1): DTQ03_19285 [AXV63355.1]
GT28 (3): DTQ03_06895 (fragment) [AXV61090.1]; DTQ03_07870 (MurG) [AXV61274.1]; DTQ03_10840 [AXV61820.1]
GT35 (1): DTQ03_15340 [AXV62655.1]
GT51 (3): DTQ03_18815 [AXV63265.1]; DTQ03_05230 [AXV60783.1]; DTQ03_15765 [AXV62710.1]
GT119 (3): DTQ03_19120 [AXV63324.1]; DTQ03_07865 (SpovE) [AXV61273.1]; DTQ03_07680 [AXV61238.1]
GT122 (1): DTQ03_17255 [AXV62988.1]
GTnc (3): DTQ03_03780 [AXV60526.1]; DTQ03_18995 [AXV63300.1]; DTQ03_03770 [AXV60524.1]
PL1 (2): DTQ03_03895 [AXV60547.1]; DTQ03_09615 [AXV61607.1]
PL3 (1): DTQ03_17580 [AXV63047.1]
PL9 (1): DTQ03_18265 [AXV63163.1]
PL11 (2): DTQ03_03655 [AXV60504.1]; DTQ03_03660 [AXV60505.1]
PL26 (1): DTQ03_03675 [AXV60508.1]
CE4 (5): DTQ03_00940 [AXV60047.1]; DTQ03_04990 [AXV60738.1]; DTQ03_04095 [AXV60586.1]; DTQ03_06230 [AXV60964.1]; DTQ03_08615 [AXV61419.1]
CE7 (1): DTQ03_01805 [AXV60184.1]
CE9 (1): DTQ03_17610 (NagA) [AXV63053.1]
CE12 (3): DTQ03_03640 [AXV60501.1]; DTQ03_19630 [AXV63419.1]; DTQ03_03665 [AXV60506.1]
CE14 (1): DTQ03_11135 (Bshb1) [AXV61873.1]
CBM34+GH13 (1): DTQ03_17410 [AXV63018.1]
CBM48+GH13 (1): DTQ03_15360 (GlgB) [AXV62659.1]
CBM50 (10): DTQ03_13890 [AXV62381.1]; DTQ03_07120 [AXV61132.1]; DTQ03_13750 [AXV62353.1]; DTQ03_07270 [AXV63646.1]; DTQ03_06550 [AXV61027.1]; DTQ03_07125 [AXV61133.1]; DTQ03_06410 [AXV61000.1]; DTQ03_12910 [AXV62205.1]; DTQ03_11410 [AXV61924.1]; DTQ03_06620 [AXV63639.1]
CBM50+CBM50 (1): DTQ03_09815 [AXV61641.1]
CBM50+CBM50+CBM50 (1): DTQ03_04875 [AXV60717.1]
CBM50+CBM50+CBM50+CBM50 (1): DTQ03_09930 [AXV61662.1]
CBM50+CBM50+CBM50+CBM50+CBM50 (1): DTQ03_04850 [AXV60712.1]
CBM50+CBM50+GH18 (2): DTQ03_00110 [AXV59906.1]; DTQ03_03005 [AXV60389.1]
CBM63 (1): DTQ03_09605 [AXV61605.1]
CBM68+CBM48+GH13 (1): DTQ03_14845 (PulA) [AXV62563.1]

Name of this entry: Bacillus subtilis FB6-3.